Pathway: Arginine biosynthesis - Flavobacterium pectinovorum
KEGG pathway fpec00220
Organism: Flavobacterium pectinovorum (Prokaryotes > Bacteria > Bacteroidota > Flavobacterium)
Derived from the reference map by orthology, which does not show that the pathway is active here.
Class: Metabolism > Amino acid metabolism

## Arginine biosynthesis, glutamate => acetylcitrulline => arginine (module M00845, partly present)
1. L-Glutamate => N-Acetyl-L-glutamate. Reaction R00259. No gene is listed for this step.
2. N-Acetyl-L-glutamate => N-Acetyl-L-glutamate 5-phosphate. ATP + N-Acetyl-L-glutamate <=> ADP + N-Acetyl-L-glutamate 5-phosphate (R02649, EC 2.7.2.8). Catalysed by acetylglutamate kinase: argB (Q1W71_01865).
3. N-Acetyl-L-glutamate 5-phosphate => N-Acetyl-L-glutamate 5-semialdehyde. N-Acetyl-L-glutamate 5-semialdehyde + Orthophosphate + NADP+ <=> N-Acetyl-L-glutamate 5-phosphate + NADPH + H+ (R03443, EC 1.2.1.38). Catalysed by N-acetyl-gamma-glutamyl-phosphate reductase: argC (Q1W71_01835).
4. N-Acetyl-L-glutamate 5-semialdehyde => N-Acetylornithine. N-Acetylornithine + 2-Oxoglutarate <=> N-Acetyl-L-glutamate 5-semialdehyde + L-Glutamate (R02283, EC 2.6.1.11). Catalysed by acetylornithine/N-succinyldiaminopimelate aminotransferase: Q1W71_01010, Q1W71_01840.
5. N-Acetylornithine + Carbamoyl phosphate => N-Acetyl-L-citrulline. Reaction R07245. No gene is listed for this step.
6. N-Acetyl-L-citrulline => L-Citrulline. N-Acetyl-L-citrulline + H2O <=> Acetate + L-Citrulline (R09107, EC 3.5.1.16). Catalysed by acetylornithine deacetylase: Q1W71_01870.
7. L-Citrulline + L-Aspartate => N-(L-Arginino)succinate. ATP + L-Citrulline + L-Aspartate <=> AMP + Diphosphate + N-(L-Arginino)succinate (R01954, EC 6.3.4.5). Catalysed by argininosuccinate synthase: Q1W71_01830.
8. N-(L-Arginino)succinate => L-Arginine + Fumarate. N-(L-Arginino)succinate <=> Fumarate + L-Arginine (R01086, EC 4.3.2.1). Catalysed by argininosuccinate lyase: argH (Q1W71_01875).

## Further reactions
- Ammonia => L-Glutamine. ATP + L-Glutamate + Ammonia <=> ADP + Orthophosphate + L-Glutamine (R00253, EC 6.3.1.2). Catalysed by glutamine synthetase: Q1W71_24640, Q1W71_24645.
- N-Acetylornithine => L-Ornithine. N-Acetylornithine + H2O <=> Acetate + L-Ornithine (R00669, EC 3.5.1.16). Catalysed by acetylornithine deacetylase: Q1W71_01870.
- L-Arginine => L-Ornithine + Urea. L-Arginine + H2O <=> L-Ornithine + Urea (R00551, EC 3.5.3.1). Catalysed by arginase: Q1W71_09555.
- L-Glutamate <=> Ammonia. L-Glutamate + NAD+ + H2O <=> 2-Oxoglutarate + Ammonia + NADH + H+ (R00243, EC 1.4.1.3). Catalysed by glutamate dehydrogenase (NAD(P)+): Q1W71_07170.
- L-Glutamate <=> Ammonia. L-Glutamate + NADP+ + H2O <=> 2-Oxoglutarate + Ammonia + NADPH + H+ (R00248, EC 1.4.1.3, 1.4.1.4). Catalysed by glutamate dehydrogenase (NAD(P)+): Q1W71_07170; glutamate dehydrogenase (NADP+): gdhA (Q1W71_15885).
- 2-Oxoglutarate => L-Glutamate. L-Aspartate + 2-Oxoglutarate <=> Oxaloacetate + L-Glutamate (R00355, EC 2.6.1.1). Catalysed by aspartate aminotransferase: Q1W71_21025, Q1W71_24270.
